Organism: Jatropha curcas
Source: PlantRegMap (part 1 of 2)
Method: promoter scan with the factor's binding motif, no further support

Genes with the motif in their promoter (3680):
Jcr4U28984.10, Jcr4U29196.20, Jcr4S20253.20, Jcr4S05439.20, Jcr4S00158.30, Jcr4S08012.20, Jcr4S03841.30, Jcr4S21465.30, Jcr4S02890.10, Jcr4S00770.60, Jcr4S00034.220, Jcr4S16028.20, Jcr4S02230.10, Jcr4S11643.10, Jcr4S24374.10, Jcr4S00216.30, Jcr4S00851.50, Jcr4S19423.10, Jcr4S06073.40, Jcr4S21042.10, Jcr4S16297.10, Jcr4S01557.20, Jcr4S00040.80, Jcr4S02397.10, Jcr4S20522.10,
Jcr4S07896.50, Jcr4S07837.10, Jcr4S00007.110, Jcr4S07833.10, Jcr4S04127.10, Jcr4S00724.60, Jcr4S11088.10, Jcr4S00292.20, Jcr4S02169.40, Jcr4S07908.10, Jcr4S03342.80, Jcr4S05106.30, Jcr4S01618.10, Jcr4S16594.10, Jcr4S04012.10, Jcr4S08357.40, Jcr4S00140.20, Jcr4S12172.10, Jcr4S01398.80, Jcr4S11719.20, Jcr4S04713.20, Jcr4S05926.20, Jcr4S24415.10, Jcr4S01122.100, Jcr4U32593.10,
Jcr4S01675.20, Jcr4S14203.10, Jcr4S16018.20, Jcr4S28440.40, Jcr4S00254.70, Jcr4S02217.30, Jcr4U35215.10, Jcr4S01475.30, Jcr4S06113.10, Jcr4S00379.50, Jcr4S05052.20, Jcr4S15427.10, Jcr4S02938.30, Jcr4S21556.30, Jcr4S04261.30, Jcr4S08099.10, Jcr4S16615.60, Jcr4S00834.20, Jcr4S05776.10, Jcr4S04854.30, Jcr4S05490.20, Jcr4S03394.10, Jcr4S00622.70, Jcr4S00173.60, Jcr4S12801.20,
Jcr4S07515.10, Jcr4S03356.50, Jcr4S07942.10, Jcr4U31132.10, Jcr4S07711.10, Jcr4S04053.10, Jcr4S00655.90, Jcr4U29105.10, Jcr4S26116.20, Jcr4S28242.20, Jcr4S02445.40, Jcr4U37296.10, Jcr4U32838.10, Jcr4S00650.30, Jcr4S21227.10, Jcr4S05320.30, Jcr4U29046.10, Jcr4S05420.10, Jcr4S05058.10, Jcr4U34591.10, Jcr4S00119.50, Jcr4S00194.20, Jcr4S21036.10, Jcr4S01961.20, Jcr4S09196.10,
Jcr4S16726.10, Jcr4S01958.20, Jcr4S16063.20, Jcr4S04994.30, Jcr4S02382.30, Jcr4S16256.20, Jcr4S26714.10, Jcr4S09634.20, Jcr4S14768.10, Jcr4S09616.10, Jcr4S02701.20, Jcr4S25900.20, Jcr4S00636.30, Jcr4U29599.10, Jcr4S15311.20, Jcr4U29560.10, Jcr4S21060.10, Jcr4S06248.20, Jcr4S04994.20, Jcr4S05336.40, Jcr4S13557.10, Jcr4S00024.150, Jcr4S01376.40, Jcr4S00616.40, Jcr4S05435.40,
Jcr4S05147.20, Jcr4S00146.20, Jcr4S00259.90, Jcr4S00466.130, Jcr4S00670.110, Jcr4U28941.20, Jcr4S04397.10, Jcr4S05948.10, Jcr4S05387.10, Jcr4U29031.30, Jcr4S09873.10, Jcr4S24804.10, Jcr4S16817.30, Jcr4S08395.20, Jcr4S00177.120, Jcr4S22749.10, Jcr4S12983.20, Jcr4S06491.40, Jcr4S04126.30, Jcr4S00008.420, Jcr4S02603.40, Jcr4S21168.40, Jcr4S16951.20, Jcr4S04656.20, Jcr4S14188.10,
Jcr4S05501.20, Jcr4S00111.30, Jcr4S13035.20, Jcr4S00348.90, Jcr4S26582.20, Jcr4S02595.10, Jcr4S21532.10, Jcr4S13079.20, Jcr4S03522.10, Jcr4S03043.20, Jcr4S16460.10, Jcr4S07682.50, Jcr4S08386.10, Jcr4S02320.40, Jcr4S01340.50, Jcr4S03879.10, Jcr4S13294.10, Jcr4S18402.20, Jcr4S08728.10, Jcr4S02550.10, Jcr4S24862.10, Jcr4S25753.10, Jcr4S02178.10, Jcr4S05980.10, Jcr4S09326.20,
Jcr4S00240.100, Jcr4S02313.30, Jcr4S03634.30, Jcr4S00584.50, Jcr4S00137.140, Jcr4S25481.20, Jcr4S26925.10, Jcr4U38703.10, Jcr4S00650.10, Jcr4S01977.10, Jcr4S11048.20, Jcr4S05775.40, Jcr4S00184.150, Jcr4S26565.40, Jcr4U31515.10, Jcr4S10943.10, Jcr4S04255.50, Jcr4S20263.20, Jcr4S00628.100, Jcr4S01426.110, Jcr4S00132.210, Jcr4S21319.10, Jcr4S11599.20, Jcr4S20263.30, Jcr4S00232.180,
Jcr4U29829.20, Jcr4S00168.160, Jcr4S09175.20, Jcr4S16192.30, Jcr4S21291.10, Jcr4S01218.40, Jcr4S07981.40, Jcr4S08141.10, Jcr4U28974.30, Jcr4S03099.30, Jcr4U31430.20, Jcr4S00770.120, Jcr4S02510.30, Jcr4S10783.20, Jcr4S03547.40, Jcr4S00077.160, Jcr4S00387.40, Jcr4S27862.40, Jcr4U30683.10, Jcr4U36526.10, Jcr4S00125.100, Jcr4S00538.60, Jcr4U29424.10, Jcr4S02124.10, Jcr4S04707.20,
Jcr4S00385.60, Jcr4S02848.50, Jcr4S15829.10, Jcr4S08230.20, Jcr4S02253.50, Jcr4S01717.10, Jcr4S13868.10, Jcr4S00042.10, Jcr4S20302.10, Jcr4S13448.10, Jcr4S03058.50, Jcr4S00039.50, Jcr4S02377.20, Jcr4S04705.10, Jcr4S15725.20, Jcr4S01480.30, Jcr4S00585.30, Jcr4S08625.10, Jcr4S28526.30, Jcr4S02129.30, Jcr4S25277.10, Jcr4S07698.10, Jcr4S27037.10, Jcr4S00092.80, Jcr4S03706.30,
Jcr4S16581.10, Jcr4S01472.40, Jcr4U34402.10, Jcr4S00880.20, Jcr4S08021.10, Jcr4S00249.110, Jcr4S05583.10, Jcr4S00488.40, Jcr4S00327.50, Jcr4S03648.20, Jcr4S21018.10, Jcr4S00514.100, Jcr4S01887.20, Jcr4S10246.10, Jcr4S28452.20, Jcr4S03971.40, Jcr4S01290.20, Jcr4S00008.130, Jcr4S01269.70, Jcr4S12432.20, Jcr4S19239.10, Jcr4S28018.20, Jcr4S02350.30, Jcr4S00240.90, Jcr4S09873.20,
Jcr4U29528.10, Jcr4S00083.150, Jcr4S00086.100, Jcr4S01350.40, Jcr4S00899.30, Jcr4S20357.30, Jcr4S01780.40, Jcr4U33232.10, Jcr4S01054.40, Jcr4S11635.10, Jcr4S19485.10, Jcr4S13403.30, Jcr4S17012.10, Jcr4S27957.10, Jcr4S02763.30, Jcr4S00409.140, Jcr4S01215.30, Jcr4S01361.50, Jcr4S08191.10, Jcr4S03847.50, Jcr4S09766.20, Jcr4S11673.20, Jcr4S03670.30, Jcr4S00156.90, Jcr4S19219.10,
Jcr4S00167.40, Jcr4S05932.30, Jcr4S27862.20, Jcr4S00922.80, Jcr4S01823.30, Jcr4S26060.10, Jcr4S06639.20, Jcr4S01212.20, Jcr4S07134.10, Jcr4S13172.50, Jcr4S00594.40, Jcr4S05455.20, Jcr4S16659.10, Jcr4S19260.10, Jcr4S04311.20, Jcr4S06934.40, Jcr4S26831.10, Jcr4S25023.10, Jcr4S12516.20, Jcr4S07220.20, Jcr4S03308.20, Jcr4U34375.10, Jcr4U33411.10, Jcr4S01099.20, Jcr4S01682.10,
Jcr4U31398.20, Jcr4S13488.10, Jcr4S00070.80, Jcr4S00788.110, Jcr4S01580.20, Jcr4S09442.50, Jcr4S12978.10, Jcr4S02923.10, Jcr4S06797.10, Jcr4S14610.10, Jcr4S27392.20, Jcr4S08316.10, Jcr4U31997.10, Jcr4S25481.10, Jcr4S10886.20, Jcr4S11982.30, Jcr4S07164.10, Jcr4U28960.30, Jcr4U30075.10, Jcr4S02315.10, Jcr4S05205.10, Jcr4S24812.10, Jcr4S20278.10, Jcr4S13722.10, Jcr4S21599.10,
Jcr4S04216.30, Jcr4U29697.10, Jcr4S00626.10, Jcr4S16765.20, Jcr4S20286.30, Jcr4S02364.20, Jcr4S17340.10, Jcr4S13793.30, Jcr4S28398.20, Jcr4S00339.20, Jcr4S03391.70, Jcr4S04338.10, Jcr4S18400.10, Jcr4S09377.10, Jcr4S27560.10, Jcr4S16832.10, Jcr4U33552.10, Jcr4S05562.10, Jcr4S09377.20, Jcr4S00872.40, Jcr4S12978.20, Jcr4S00910.40, Jcr4S01752.120, Jcr4S21454.10, Jcr4S00935.30,
Jcr4S00831.30, Jcr4S00240.150, Jcr4S15585.10, Jcr4S00505.10, Jcr4S13356.20, Jcr4S06338.10, Jcr4U31181.20, Jcr4S04732.50, Jcr4S02545.10, Jcr4U29923.10, Jcr4S11461.30, Jcr4S15401.10, Jcr4S00562.70, Jcr4U35545.10, Jcr4S00613.10, Jcr4S04373.10, Jcr4S01546.40, Jcr4S16780.20, Jcr4S00164.20, Jcr4S00072.110, Jcr4S00412.10, Jcr4S04779.20, Jcr4S00024.20, Jcr4S03640.40, Jcr4S08030.20,
Jcr4S26244.10, Jcr4S01289.10, Jcr4S00083.110, Jcr4S16086.40, Jcr4S04450.40, Jcr4S01779.10, Jcr4S00866.70, Jcr4S02843.140, Jcr4U32642.10, Jcr4S20400.20, Jcr4S11093.40, Jcr4S00464.10, Jcr4S26254.10, Jcr4S01500.30, Jcr4S00118.30, Jcr4S01621.80, Jcr4S20271.10, Jcr4S27167.20, Jcr4S00907.10, Jcr4S07999.30, Jcr4S11928.20, Jcr4S13213.30, Jcr4S02791.40, Jcr4S27803.10, Jcr4S16973.10,
Jcr4S00151.10, Jcr4S10516.10, Jcr4S21490.10, Jcr4U30967.10, Jcr4S00241.40, Jcr4S00701.40, Jcr4S26802.40, Jcr4S26914.10, Jcr4S09911.10, Jcr4S02558.40, Jcr4S21358.30, Jcr4S05114.30, Jcr4S00211.90, Jcr4S04890.30, Jcr4S15905.20, Jcr4S09831.30, Jcr4S05718.30, Jcr4S09495.10, Jcr4S03006.10, Jcr4S09792.10, Jcr4S06987.40, Jcr4S05098.10, Jcr4S02339.60, Jcr4U30777.10, Jcr4S13319.10,
Jcr4S06434.20, Jcr4S00386.70, Jcr4U34382.10, Jcr4S03506.10, Jcr4S05006.10, Jcr4S01552.20, Jcr4S16522.10, Jcr4S00898.40, Jcr4S16014.10, Jcr4S08267.20, Jcr4S00682.40, Jcr4S04399.10, Jcr4S01213.10, Jcr4S19104.10, Jcr4S06348.50, Jcr4S26892.20, Jcr4S21272.10, Jcr4S03309.10, Jcr4S05413.10, Jcr4S01416.130, Jcr4S00431.20, Jcr4S12756.10, Jcr4S02554.40, Jcr4S02249.20, Jcr4S26845.20,
Jcr4S02570.10, Jcr4S04166.30, Jcr4S20272.20, Jcr4S00947.10, Jcr4S02750.20, Jcr4U29689.10, Jcr4S03417.10, Jcr4S02534.10, Jcr4S03775.10, Jcr4S02624.10, Jcr4S00167.130, Jcr4S04999.20, Jcr4S00191.70, Jcr4S20280.10, Jcr4S02542.20, Jcr4S00228.30, Jcr4S00225.90, Jcr4S21358.40, Jcr4S09058.10, Jcr4U30868.10, Jcr4S01932.20, Jcr4S05754.20, Jcr4S09686.50, Jcr4S09630.30, Jcr4S10278.10,
Jcr4S27364.10, Jcr4S20395.10, Jcr4S00174.100, Jcr4S06836.50, Jcr4S02887.20, Jcr4S10002.10, Jcr4S06554.20, Jcr4S02999.10, Jcr4S15744.10, Jcr4S10365.20, Jcr4S02308.70, Jcr4U38077.10, Jcr4U31138.30, Jcr4S21330.30, Jcr4S03691.30, Jcr4S11186.10, Jcr4U30500.10, Jcr4S03687.10, Jcr4S00619.30, Jcr4S00491.70, Jcr4S00672.10, Jcr4S02017.50, Jcr4U29214.10, Jcr4S13545.20, Jcr4S00447.20,
Jcr4U32159.10, Jcr4S13352.30, Jcr4U34314.10, Jcr4S27476.10, Jcr4S20399.10, Jcr4S03521.10, Jcr4S06385.10, Jcr4S00282.100, Jcr4S19553.20, Jcr4S28157.10, Jcr4S00092.10, Jcr4S20546.30, Jcr4S00205.100, Jcr4S05343.20, Jcr4S00335.30, Jcr4U33520.10, Jcr4S04776.10, Jcr4S17606.20, Jcr4S04839.10, Jcr4S05762.30, Jcr4S00872.20, Jcr4U35337.10, Jcr4S00084.180, Jcr4S11835.10, Jcr4S06784.50,
Jcr4S01406.50, Jcr4S03547.20, Jcr4S19982.40, Jcr4S03437.20, Jcr4S00306.30, Jcr4S00019.70, Jcr4S13113.20, Jcr4S15194.10, Jcr4S06028.10, Jcr4S20737.60, Jcr4S00004.70, Jcr4U30830.20, Jcr4S00139.60, Jcr4S01570.20, Jcr4U33588.10, Jcr4U33564.10, Jcr4S00446.60, Jcr4S20521.30, Jcr4S00575.30, Jcr4S06019.20, Jcr4S00131.130, Jcr4S03284.30, Jcr4S21168.30, Jcr4S08093.10, Jcr4S15863.10,
Jcr4U34133.10, Jcr4S17195.20, Jcr4S00337.20, Jcr4S15017.10, Jcr4S00603.90, Jcr4U31678.20, Jcr4S15912.10, Jcr4S03366.10, Jcr4S08870.20, Jcr4S04259.10, Jcr4S27776.10, Jcr4U31011.30, Jcr4S09005.10, Jcr4S01379.60, Jcr4U34809.10, Jcr4S00055.50, Jcr4S01431.90, Jcr4S18378.20, Jcr4S03865.20, Jcr4S05298.10, Jcr4S08388.20, Jcr4S21550.20, Jcr4S02371.40, Jcr4S02456.70, Jcr4S05032.10,
Jcr4S03762.50, Jcr4S28367.20, Jcr4S00470.80, Jcr4S13035.30, Jcr4S26415.10, Jcr4S15059.10, Jcr4S02532.30, Jcr4S18651.10, Jcr4S02139.50, Jcr4S17450.10, Jcr4S20279.20, Jcr4S02480.20, Jcr4S15777.10, Jcr4S01547.20, Jcr4S02962.30, Jcr4S19724.10, Jcr4S26540.10, Jcr4S23737.10, Jcr4S02509.10, Jcr4S09806.30, Jcr4S25330.10, Jcr4S08357.30, Jcr4S03608.30, Jcr4S14326.10, Jcr4S13810.20,
Jcr4S04727.30, Jcr4S09200.10, Jcr4S01394.40, Jcr4S02256.80, Jcr4U33302.10, Jcr4S01584.30, Jcr4S19791.20, Jcr4S04662.10, Jcr4S16171.10, Jcr4S11093.20, Jcr4S00005.300, Jcr4S09210.50, Jcr4S03361.50, Jcr4S17540.10, Jcr4S01220.20, Jcr4S03392.10, Jcr4S13554.10, Jcr4S00208.160, Jcr4S04391.10, Jcr4S01830.30, Jcr4S06256.30, Jcr4U38867.10, Jcr4S01820.30, Jcr4S01660.10, Jcr4U30642.10,
Jcr4S23844.10, Jcr4S03520.30, Jcr4S13172.40, Jcr4S04393.20, Jcr4S04788.10, Jcr4S03995.30, Jcr4S00803.10, Jcr4S01420.80, Jcr4S04660.10, Jcr4S07787.10, Jcr4S16085.10, Jcr4S26644.10, Jcr4S26913.20, Jcr4S02362.80, Jcr4S00151.30, Jcr4S00025.190, Jcr4S00003.250, Jcr4S06128.20, Jcr4U34365.10, Jcr4S13283.10, Jcr4S03519.60, Jcr4S20654.30, Jcr4S06663.10, Jcr4S04462.70, Jcr4S04792.20,
Jcr4S01179.40, Jcr4S00360.40, Jcr4S01937.10, Jcr4S13179.20, Jcr4S00122.200, Jcr4S12635.10, Jcr4S19520.10, Jcr4U34936.10, Jcr4S00077.170, Jcr4S01270.50, Jcr4S10764.30, Jcr4S14811.10, Jcr4S04536.30, Jcr4S04603.20, Jcr4U28941.10, Jcr4S02827.10, Jcr4U30916.30, Jcr4S26865.20, Jcr4S27832.10, Jcr4S00499.70, Jcr4S05479.10, Jcr4S01568.50, Jcr4S08005.20, Jcr4S00585.60, Jcr4S00725.60,
Jcr4S00513.70, Jcr4U33468.10, Jcr4S17812.10, Jcr4S21576.30, Jcr4S26544.10, Jcr4S02527.20, Jcr4S03850.30, Jcr4S02621.20, Jcr4U31041.10, Jcr4S00198.30, Jcr4S11405.30, Jcr4S19410.20, Jcr4S03103.10, Jcr4S02279.10, Jcr4S00401.40, Jcr4S04038.20, Jcr4S09864.40, Jcr4S01104.130, Jcr4S01918.20, Jcr4U38930.10, Jcr4S16809.20, Jcr4S01997.50, Jcr4U30759.10, Jcr4S00307.30, Jcr4S26735.10,
Jcr4S00051.10, Jcr4S16082.40, Jcr4S03827.20, Jcr4S19171.10, Jcr4S06045.20, Jcr4S02504.20, Jcr4S07645.20, Jcr4S09922.30, Jcr4S06260.10, Jcr4S09303.10, Jcr4U34322.10, Jcr4S03683.30, Jcr4S00418.70, Jcr4S01778.50, Jcr4S04999.10, Jcr4S04309.30, Jcr4S01535.30, Jcr4S16088.10, Jcr4S16243.20, Jcr4S00579.20, Jcr4S08352.20, Jcr4S02743.10, Jcr4S04674.40, Jcr4S00529.110, Jcr4S15410.10,
Jcr4S00020.10, Jcr4S01237.100, Jcr4S05612.30, Jcr4U29880.20, Jcr4S00002.320, Jcr4S03145.20, Jcr4S00205.150, Jcr4S11091.40, Jcr4S00867.50, Jcr4S20312.20, Jcr4S00456.10, Jcr4U29096.10, Jcr4U34612.10, Jcr4S00051.150, Jcr4S04300.10, Jcr4S06366.30, Jcr4S06987.30, Jcr4S04160.10, Jcr4S05417.10, Jcr4S00036.50, Jcr4U30239.10, Jcr4S05595.30, Jcr4S01475.50, Jcr4S05407.30, Jcr4U35391.10,
Jcr4S03318.10, Jcr4S21485.30, Jcr4S16826.20, Jcr4S07369.20, Jcr4S06300.20, Jcr4S00616.60, Jcr4S00208.150, Jcr4S08336.30, Jcr4S07765.10, Jcr4S21842.30, Jcr4S11085.10, Jcr4S01315.10, Jcr4S14856.20, Jcr4S00012.140, Jcr4S11872.10, Jcr4S02667.20, Jcr4S25988.30, Jcr4S01230.10, Jcr4U30006.20, Jcr4S00198.120, Jcr4S05431.10, Jcr4S01503.30, Jcr4S00164.10, Jcr4S00066.80, Jcr4S09759.10,
Jcr4S11363.20, Jcr4S00103.130, Jcr4U30066.10, Jcr4U29353.30, Jcr4S09348.10, Jcr4S26704.60, Jcr4S12812.10, Jcr4S00079.30, Jcr4S13850.10, Jcr4S03476.30, Jcr4S00591.60, Jcr4S00002.390, Jcr4S01508.40, Jcr4S10341.10, Jcr4U34847.10, Jcr4S01859.30, Jcr4S02520.20, Jcr4S00135.180, Jcr4S00398.110, Jcr4S26653.10, Jcr4S15354.30, Jcr4S00704.60, Jcr4S02168.20, Jcr4S00390.30, Jcr4S07267.40,
Jcr4S00233.70, Jcr4S27921.10, Jcr4S05238.10, Jcr4S07626.50, Jcr4S01038.60, Jcr4S05481.30, Jcr4S11515.10, Jcr4S02947.60, Jcr4S06081.40, Jcr4S02171.20, Jcr4S02570.20, Jcr4S00271.50, Jcr4S11531.10, Jcr4S13852.30, Jcr4S04365.10, Jcr4S04273.20, Jcr4S13767.30, Jcr4S00381.60, Jcr4S20554.10, Jcr4S02013.40, Jcr4S14043.10, Jcr4S11265.30, Jcr4S09348.50, Jcr4S16062.20, Jcr4S03744.20,
Jcr4S00012.50, Jcr4S04209.10, Jcr4S00691.40, Jcr4U33444.10, Jcr4S00173.50, Jcr4S02494.10, Jcr4S10290.20, Jcr4S05455.10, Jcr4S00335.90, Jcr4S27269.10, Jcr4S01349.30, Jcr4S27075.30, Jcr4S13058.10, Jcr4S06471.10, Jcr4S16812.20, Jcr4S01973.30, Jcr4S26136.30, Jcr4U31241.10, Jcr4S20217.10, Jcr4S20847.30, Jcr4S03021.10, Jcr4S19967.10, Jcr4S07155.40, Jcr4S01308.40, Jcr4S07701.30,
Jcr4S18751.10, Jcr4S00514.150, Jcr4S07265.20, Jcr4S06706.30, Jcr4U30341.10, Jcr4S00256.60, Jcr4U29752.10, Jcr4S08087.20, Jcr4S01718.30, Jcr4S04149.50, Jcr4U28757.10, Jcr4U29080.10, Jcr4S02596.30, Jcr4S02615.30, Jcr4S00591.130, Jcr4S22602.10, Jcr4S26095.10, Jcr4S13537.30, Jcr4S02744.40, Jcr4S09601.10, Jcr4S00036.70, Jcr4S01003.80, Jcr4S03957.40, Jcr4S05721.10, Jcr4U37489.10,
Jcr4S24887.10, Jcr4S08327.40, Jcr4S21567.30, Jcr4S13767.20, Jcr4S16472.10, Jcr4S01312.40, Jcr4U33836.10, Jcr4S00199.110, Jcr4S01352.40, Jcr4S24833.10, Jcr4S26238.10, Jcr4S01070.50, Jcr4S00005.180, Jcr4S00379.60, Jcr4S27146.30, Jcr4S13004.30, Jcr4U38336.10, Jcr4S15060.10, Jcr4S02652.70, Jcr4S20775.40, Jcr4S06418.10, Jcr4S21288.20, Jcr4S14039.10, Jcr4S00574.30, Jcr4S01474.40,
Jcr4S03391.60, Jcr4S02270.30, Jcr4S21287.10, Jcr4S11009.20, Jcr4S03039.30, Jcr4S09431.20, Jcr4S16080.20, Jcr4S00440.30, Jcr4S00628.110, Jcr4S28401.10, Jcr4S06784.40, Jcr4S02794.30, Jcr4S28478.20, Jcr4S00090.40, Jcr4S01474.60, Jcr4S06822.10, Jcr4S00781.70, Jcr4S10637.10, Jcr4U34588.10, Jcr4S03852.10, Jcr4S08005.10, Jcr4U29876.10, Jcr4S06308.60, Jcr4S03912.10, Jcr4S28652.30,
Jcr4S04455.20, Jcr4S13775.10, Jcr4S03179.40, Jcr4S00386.60, Jcr4S10509.10, Jcr4S04644.20, Jcr4S05657.10, Jcr4S00013.140, Jcr4S00292.60, Jcr4S26364.10, Jcr4S11605.10, Jcr4S03094.20, Jcr4S15774.10, Jcr4U29048.20, Jcr4S13487.10, Jcr4S06321.20, Jcr4S02256.70, Jcr4S05921.20, Jcr4S21372.20, Jcr4S20266.30, Jcr4S01495.10, Jcr4S00364.70, Jcr4S02300.50, Jcr4U36972.10, Jcr4U29179.30,
Jcr4S12990.10, Jcr4S00909.100, Jcr4S10848.20, Jcr4S14076.10, Jcr4S00534.40, Jcr4S06278.10, Jcr4S04529.20, Jcr4S12284.10, Jcr4S04488.10, Jcr4S22672.10, Jcr4S00913.40, Jcr4S06049.20, Jcr4S24243.10, Jcr4S00907.60, Jcr4S15926.10, Jcr4S11929.20, Jcr4S00545.80, Jcr4S26807.10, Jcr4S01666.50, Jcr4S14000.10, Jcr4U29710.10, Jcr4S15480.10, Jcr4S14013.20, Jcr4S14468.20, Jcr4S02862.20,
Jcr4S00474.30, Jcr4S06379.20, Jcr4S17038.10, Jcr4S00617.90, Jcr4S00686.30, Jcr4S14821.10, Jcr4S16358.10, Jcr4S01905.40, Jcr4S26335.10, Jcr4S00785.110, Jcr4S08052.30, Jcr4S16028.10, Jcr4S00186.50, Jcr4S00312.50, Jcr4S05622.30, Jcr4S00706.70, Jcr4S12180.10, Jcr4S00533.10, Jcr4S15040.10, Jcr4S02604.50, Jcr4S09181.10, Jcr4S06538.10, Jcr4S06552.20, Jcr4S08406.10, Jcr4S16902.10,
Jcr4S05105.10, Jcr4S01671.10, Jcr4S16560.30, Jcr4S01936.10, Jcr4S00464.20, Jcr4S02298.20, Jcr4S26796.30, Jcr4S12778.20, Jcr4S08240.10, Jcr4U34518.10, Jcr4S04262.50, Jcr4S12232.20, Jcr4S06180.20, Jcr4S08193.10, Jcr4S06997.20, Jcr4S12738.20, Jcr4S23363.10, Jcr4S02405.50, Jcr4S09339.10, Jcr4S27965.20, Jcr4S06997.10, Jcr4S11014.20, Jcr4S21583.10, Jcr4S04629.30, Jcr4S04316.10,
Jcr4S03107.30, Jcr4S05009.10, Jcr4S04117.10, Jcr4S11516.30, Jcr4S04757.20, Jcr4S19304.10, Jcr4S17776.10, Jcr4S01784.40, Jcr4S15569.10, Jcr4S04162.20, Jcr4U29057.10, Jcr4S13113.30, Jcr4S26565.50, Jcr4S21465.20, Jcr4S21951.10, Jcr4S04651.10, Jcr4S01426.60, Jcr4S04128.10, Jcr4S04079.50, Jcr4S20231.20, Jcr4S10446.10, Jcr4S02735.20, Jcr4S00613.40, Jcr4S02510.20, Jcr4U29290.20,
Jcr4S01069.20, Jcr4S00573.40, Jcr4S01682.20, Jcr4S05422.30, Jcr4S27783.10, Jcr4S02598.40, Jcr4S19371.10, Jcr4S03870.30, Jcr4S02668.40, Jcr4S01747.40, Jcr4S00021.140, Jcr4S08648.30, Jcr4S05745.20, Jcr4S07634.50, Jcr4S00969.30, Jcr4S09035.10, Jcr4S00057.110, Jcr4S01921.40, Jcr4S25527.10, Jcr4U34607.10, Jcr4U34937.10, Jcr4S01779.20, Jcr4S03483.20, Jcr4S00768.80, Jcr4S26922.20,
Jcr4S00087.210, Jcr4S12182.10, Jcr4S18804.10, Jcr4S28229.20, Jcr4S03063.20, Jcr4U35357.10, Jcr4U32604.10, Jcr4S08861.10, Jcr4S01470.20, Jcr4S04380.20, Jcr4S16518.10, Jcr4S20649.10, Jcr4S00238.40, Jcr4S06763.30, Jcr4U33859.10, Jcr4S02781.50, Jcr4S03362.10, Jcr4S16863.20, Jcr4S01465.30, Jcr4S28097.10, Jcr4S02674.60, Jcr4S00105.210, Jcr4S18340.10, Jcr4S00793.30, Jcr4S27908.10,
Jcr4S28474.10, Jcr4S01391.60, Jcr4U28892.20, Jcr4S00109.30, Jcr4S00122.170, Jcr4S26892.10, Jcr4S00772.10, Jcr4S01278.30, Jcr4S00574.80, Jcr4S06251.10, Jcr4S08411.10, Jcr4S00067.140, Jcr4U29443.30, Jcr4U33611.10, Jcr4S26925.20, Jcr4S09301.10, Jcr4S20426.10, Jcr4S05072.20, Jcr4S04752.20, Jcr4S00025.220, Jcr4S01231.30, Jcr4S09279.30, Jcr4S05668.20, Jcr4S00021.90, Jcr4S00484.10,
Jcr4S01166.40, Jcr4S09267.10, Jcr4S01227.10, Jcr4U33108.10, Jcr4S04866.10, Jcr4U34602.10, Jcr4S09721.20, Jcr4S00988.100, Jcr4S03514.30, Jcr4S03321.10, Jcr4S20220.20, Jcr4S06926.10, Jcr4S01147.20, Jcr4S08546.20, Jcr4S09631.20, Jcr4S05728.10, Jcr4S00708.50, Jcr4S03851.40, Jcr4S00367.50, Jcr4S18452.10, Jcr4S18951.10, Jcr4S03986.40, Jcr4U31974.10, Jcr4S06874.10, Jcr4S11265.20,
Jcr4S28260.20, Jcr4S14427.10, Jcr4S01658.20, Jcr4S28424.10, Jcr4S08271.20, Jcr4S01866.10, Jcr4S01692.20, Jcr4S15102.20, Jcr4S00215.40, Jcr4S10122.10, Jcr4S00297.10, Jcr4S01313.20, Jcr4S00752.20, Jcr4S00844.30, Jcr4S00190.120, Jcr4S04457.50, Jcr4S00456.150, Jcr4S01597.30, Jcr4S00003.280, Jcr4U29476.20, Jcr4S04090.10, Jcr4S00643.10, Jcr4S02539.80, Jcr4S13215.20, Jcr4S01288.50,
Jcr4S00677.20, Jcr4S24174.10, Jcr4U34605.10, Jcr4S26812.10, Jcr4S00007.310, Jcr4S19797.10, Jcr4U28936.10, Jcr4S07516.10, Jcr4S09756.50, Jcr4S04873.40, Jcr4S00597.20, Jcr4U33421.10, Jcr4U29839.20, Jcr4S26918.10, Jcr4S27178.10, Jcr4S05485.10, Jcr4S02039.40, Jcr4S23583.10, Jcr4U29583.10, Jcr4S26680.10, Jcr4U30318.30, Jcr4S16541.10, Jcr4S20632.10, Jcr4S07295.40, Jcr4S00146.160,
Jcr4S11401.20, Jcr4S09873.40, Jcr4S00374.40, Jcr4S11136.20, Jcr4S00328.30, Jcr4S01654.40, Jcr4S01816.40, Jcr4S01676.50, Jcr4S02246.50, Jcr4S13891.10, Jcr4S27919.10, Jcr4S06130.20, Jcr4S25949.10, Jcr4S08627.40, Jcr4S13647.60, Jcr4S00247.70, Jcr4S03337.10, Jcr4S00491.30, Jcr4S07192.10, Jcr4S00862.20, Jcr4S05989.50, Jcr4S28306.10, Jcr4S05728.20, Jcr4S10919.10, Jcr4S13805.10,
Jcr4S02312.80, Jcr4S02020.50, Jcr4S01416.90, Jcr4S05952.30, Jcr4U32520.10, Jcr4S24865.10, Jcr4S26127.10, Jcr4S02150.30, Jcr4S20294.20, Jcr4S10818.10, Jcr4S02130.40, Jcr4S01675.30, Jcr4S00822.50, Jcr4S00898.30, Jcr4U31772.10, Jcr4S00005.20, Jcr4S06088.20, Jcr4S13048.10, Jcr4U31334.10, Jcr4S00039.70, Jcr4S04410.40, Jcr4S11580.30, Jcr4S13706.20, Jcr4S12602.30, Jcr4S27106.10,
Jcr4U28813.10, Jcr4S02291.40, Jcr4S02034.30, Jcr4S09247.30, Jcr4S05567.10, Jcr4S01944.80, Jcr4S05553.10, Jcr4S25463.10, Jcr4S00916.90, Jcr4S01650.110, Jcr4S00299.110, Jcr4S07984.20, Jcr4S26888.20, Jcr4S09772.30, Jcr4S00111.80, Jcr4S25951.20, Jcr4S01187.40, Jcr4S00458.180, Jcr4S06307.20, Jcr4S08598.10, Jcr4S25474.10, Jcr4U31014.20, Jcr4S04348.10, Jcr4S15880.30, Jcr4S01556.70,
Jcr4S11591.30, Jcr4U29884.10, Jcr4S00907.20, Jcr4S01116.30, Jcr4U29195.20, Jcr4S01483.20, Jcr4U31784.10, Jcr4S02384.40, Jcr4S00166.90, Jcr4U31851.20, Jcr4S03701.20, Jcr4S05857.10, Jcr4S02110.70, Jcr4S00043.120, Jcr4U29059.10, Jcr4S04951.30, Jcr4U28980.30, Jcr4S00057.90, Jcr4S04105.10, Jcr4S06363.30, Jcr4S03878.20, Jcr4S03892.40, Jcr4S00260.10, Jcr4S12339.20, Jcr4S21022.10,
Jcr4S04149.40, Jcr4S15190.10, Jcr4S01312.10, Jcr4S04991.20, Jcr4U31212.10, Jcr4S14270.10, Jcr4U32951.10, Jcr4S00213.70, Jcr4S00002.340, Jcr4S20093.10, Jcr4S09307.20, Jcr4S05003.30, Jcr4U31783.10, Jcr4S08004.20, Jcr4U32550.10, Jcr4S09352.60, Jcr4S25694.20, Jcr4S01030.90, Jcr4S18677.10, Jcr4S03175.20, Jcr4S01823.40, Jcr4S04946.20, Jcr4S03412.10, Jcr4S00712.150, Jcr4S13532.20,
Jcr4S03289.50, Jcr4S04755.10, Jcr4S24988.10, Jcr4S02898.60, Jcr4S04574.20, Jcr4S02411.20, Jcr4S00340.110, Jcr4U31060.10, Jcr4U34334.10, Jcr4S13065.20, Jcr4S11457.10, Jcr4S08728.20, Jcr4S03221.10, Jcr4S04530.10, Jcr4S11112.10, Jcr4S12966.20, Jcr4S06573.10, Jcr4U28871.30, Jcr4S00153.20, Jcr4S03665.50, Jcr4S01627.10, Jcr4S20042.10, Jcr4S16897.20, Jcr4S00733.70, Jcr4S17053.10,
Jcr4S05501.40, Jcr4S11410.20, Jcr4S04735.20, Jcr4S06616.20, Jcr4S02315.20, Jcr4S01193.100, Jcr4S19464.10, Jcr4S03406.40, Jcr4S03772.50, Jcr4S13238.10, Jcr4S28665.20, Jcr4S00139.160, Jcr4S03021.20, Jcr4U29295.10, Jcr4S09408.60, Jcr4S04864.40, Jcr4U31736.20, Jcr4U30993.20, Jcr4S00152.70, Jcr4S01886.60, Jcr4S27373.20, Jcr4S08062.40, Jcr4S09348.20, Jcr4S08542.10, Jcr4S03882.20,
Jcr4S01554.80, Jcr4S12125.30, Jcr4S00885.20, Jcr4S07640.10, Jcr4S00098.130, Jcr4S02709.10, Jcr4U31363.10, Jcr4S16029.10, Jcr4S28032.10, Jcr4S15889.20, Jcr4S04100.20, Jcr4U31973.10, Jcr4S08546.10, Jcr4S02799.10, Jcr4S20704.10, Jcr4S00223.20, Jcr4S17355.10, Jcr4S00592.90, Jcr4S03638.30, Jcr4S03847.40, Jcr4S04291.20, Jcr4S02437.20, Jcr4S01480.50, Jcr4S17628.10, Jcr4S01236.40,
Jcr4S15048.10, Jcr4S01188.70, Jcr4S03953.10, Jcr4S01529.40, Jcr4S10086.20, Jcr4S27347.10, Jcr4S26005.10, Jcr4S01015.10, Jcr4S08740.10, Jcr4S17252.10, Jcr4S00460.40, Jcr4S26565.30, Jcr4S09408.20, Jcr4S11671.10, Jcr4S02201.20, Jcr4S24574.10, Jcr4S00091.190, Jcr4S00545.30, Jcr4S01359.10, Jcr4S01139.40, Jcr4S01770.30, Jcr4S00945.100, Jcr4S16746.10, Jcr4S19766.10, Jcr4S16278.40,
Jcr4S16062.10, Jcr4S03420.60, Jcr4S03772.30, Jcr4S08578.20, Jcr4S00531.10, Jcr4S00591.10, Jcr4S15788.10, Jcr4S00383.10, Jcr4U30904.10, Jcr4S28333.10, Jcr4S01764.50, Jcr4S12859.50, Jcr4S13643.30, Jcr4S06413.10, Jcr4S02083.30, Jcr4U31025.20, Jcr4S09158.30, Jcr4S15621.10, Jcr4S20381.20, Jcr4U33429.10, Jcr4S02858.10, Jcr4S10998.10, Jcr4U30358.10, Jcr4S01622.30, Jcr4S05619.20,
Jcr4S00402.60, Jcr4S00957.20, Jcr4S05309.10, Jcr4S02002.20, Jcr4S21298.10, Jcr4U29668.10, Jcr4S03682.10, Jcr4S12260.10, Jcr4S11203.20, Jcr4S00003.80, Jcr4S28398.10, Jcr4S17027.10, Jcr4S03295.20, Jcr4S03058.60, Jcr4S00808.10, Jcr4S00326.70, Jcr4S00452.60, Jcr4S02015.30, Jcr4S09788.10, Jcr4S00555.50, Jcr4S03396.20, Jcr4S01602.20, Jcr4S02081.40, Jcr4S27947.10, Jcr4S00351.80,
Jcr4S16379.10, Jcr4S11046.30, Jcr4S03895.20, Jcr4S21860.10, Jcr4S10812.20, Jcr4S14479.10, Jcr4S00122.190, Jcr4U34335.10, Jcr4S00542.100, Jcr4U33392.10, Jcr4S08038.30, Jcr4S23924.10, Jcr4S01702.30, Jcr4S01726.30, Jcr4U29782.10, Jcr4S04684.30, Jcr4S00115.50, Jcr4S01567.20, Jcr4S06827.20, Jcr4S05565.10, Jcr4S00665.90, Jcr4U31701.10, Jcr4S04006.20, Jcr4S03991.20, Jcr4S11133.20,
Jcr4S27146.20, Jcr4S01146.70, Jcr4S00648.40, Jcr4S06798.10, Jcr4S04455.30, Jcr4S26821.10, Jcr4S00992.20, Jcr4S05166.20, Jcr4U33365.10, Jcr4S11495.20, Jcr4S01614.100, Jcr4S01952.30, Jcr4S14379.10, Jcr4S14310.20, Jcr4S28245.10, Jcr4S01112.30, Jcr4S05415.20, Jcr4S03949.30, Jcr4S00049.140, Jcr4S16055.10, Jcr4S12296.20, Jcr4S02196.90, Jcr4S00595.40, Jcr4S13171.20, Jcr4U38769.10,
Jcr4S01283.30, Jcr4S09101.10, Jcr4S13475.10, Jcr4S20685.20, Jcr4S03892.50, Jcr4S06329.10, Jcr4U34835.10, Jcr4S16845.20, Jcr4S23770.10, Jcr4S00661.30, Jcr4S26443.20, Jcr4S05156.10, Jcr4S00066.50, Jcr4S01610.10, Jcr4S06761.50, Jcr4S05175.50, Jcr4U31186.20, Jcr4S28422.40, Jcr4S01690.10, Jcr4S00893.50, Jcr4S21358.20, Jcr4S21091.10, Jcr4S03762.40, Jcr4S02337.10, Jcr4S18581.10,
Jcr4S20880.10, Jcr4S09357.20, Jcr4S11091.30, Jcr4S01556.80, Jcr4S10100.20, Jcr4U32373.10, Jcr4S07317.30, Jcr4S13694.20, Jcr4S03160.20, Jcr4S01704.20, Jcr4S00238.110, Jcr4S05501.30, Jcr4S00059.70, Jcr4S02168.10, Jcr4S03810.50, Jcr4U28893.10, Jcr4U33231.10, Jcr4S06788.40, Jcr4S28289.10, Jcr4S06794.10, Jcr4S01177.10, Jcr4S04739.30, Jcr4S00987.10, Jcr4S02943.30, Jcr4S08355.50,
Jcr4S21302.40, Jcr4S09388.10, Jcr4S04458.20, Jcr4S01529.70, Jcr4U33440.10, Jcr4S00153.70, Jcr4S23824.10, Jcr4S04879.30, Jcr4S24198.10, Jcr4S05326.10, Jcr4U29207.10, Jcr4S23656.10, Jcr4S04977.20, Jcr4S00752.70, Jcr4S02683.30, Jcr4U32151.10, Jcr4S00727.10, Jcr4S05676.10, Jcr4S00779.10, Jcr4S04243.40, Jcr4S04434.20, Jcr4S02187.20, Jcr4U31240.10, Jcr4S00823.60, Jcr4S11844.20,
Jcr4S09307.30, Jcr4S13020.20, Jcr4S27235.20, Jcr4S05743.30, Jcr4S00159.60, Jcr4S09487.10, Jcr4U28881.30, Jcr4S16519.10, Jcr4S00008.440, Jcr4S26405.10, Jcr4S10381.10, Jcr4S09352.50, Jcr4S04316.70, Jcr4S01946.10, Jcr4S25854.30, Jcr4S21069.10, Jcr4S09632.20, Jcr4S09709.30, Jcr4S06321.40, Jcr4S02824.20, Jcr4U32850.10, Jcr4S28320.10, Jcr4S07174.30, Jcr4U29277.10, Jcr4S08200.10,
Jcr4S11014.30, Jcr4U34407.20, Jcr4S00350.20, Jcr4S01018.80, Jcr4S11719.30, Jcr4S02466.50, Jcr4S20423.10, Jcr4S01099.10, Jcr4S06094.20, Jcr4S03384.60, Jcr4U31036.20, Jcr4S00352.60, Jcr4S25476.10, Jcr4S04057.20, Jcr4S00063.140, Jcr4U30658.10, Jcr4S06853.10, Jcr4S21254.20, Jcr4S26434.10, Jcr4S27783.20, Jcr4S11748.10, Jcr4S08207.30, Jcr4S10441.10, Jcr4S11267.10, Jcr4S12528.10,
Jcr4S05699.10, Jcr4S00811.120, Jcr4S00168.10, Jcr4S00502.90, Jcr4S25240.10, Jcr4S01766.50, Jcr4S00156.120, Jcr4S28606.10, Jcr4S20739.10, Jcr4S12358.20, Jcr4S02597.40, Jcr4S00602.40, Jcr4S00279.130, Jcr4U28989.30, Jcr4U33767.10, Jcr4U33469.10, Jcr4S13532.40, Jcr4S03095.30, Jcr4S20365.20, Jcr4S04119.10, Jcr4S16408.10, Jcr4U29144.10, Jcr4S02360.60, Jcr4S20766.20, Jcr4S00514.110,
Jcr4S28652.10, Jcr4S08753.10, Jcr4S18657.10, Jcr4S02917.20, Jcr4S00027.210, Jcr4S01888.40, Jcr4U29349.10, Jcr4S13495.10, Jcr4S00909.20, Jcr4S13394.20, Jcr4S03297.30, Jcr4S00232.80, Jcr4S12815.20, Jcr4S08314.30, Jcr4S27914.10, Jcr4S00378.90, Jcr4S01054.50, Jcr4S00493.20, Jcr4S03751.20, Jcr4S11702.20, Jcr4S08101.20, Jcr4U31003.10, Jcr4S06599.30, Jcr4S00155.10, Jcr4S03292.40,
Jcr4S09857.50, Jcr4S06068.40, Jcr4S00149.40, Jcr4S14272.10, Jcr4S04244.10, Jcr4S01456.10, Jcr4S09839.20, Jcr4S04854.20, Jcr4S00599.50, Jcr4S00092.70, Jcr4S07191.10, Jcr4S00616.100, Jcr4S06147.10, Jcr4S02828.20, Jcr4S01740.30, Jcr4S08934.20, Jcr4S03484.10, Jcr4S08086.20, Jcr4S10310.10, Jcr4S02560.60, Jcr4S02507.60, Jcr4S12596.10, Jcr4S17025.30, Jcr4S00576.30, Jcr4S01234.60,
Jcr4S28039.30, Jcr4S23321.10, Jcr4S00844.20, Jcr4S00307.90, Jcr4S01930.30, Jcr4S01392.20, Jcr4S06900.10, Jcr4S04951.10, Jcr4S16863.30, Jcr4S00019.60, Jcr4S05952.10, Jcr4S07331.50, Jcr4U31678.30, Jcr4U35303.10, Jcr4S11042.30, Jcr4S12558.30, Jcr4S02433.10, Jcr4S13153.20, Jcr4S00601.60, Jcr4S11332.10, Jcr4S06972.30, Jcr4S05731.10, Jcr4S12868.10, Jcr4S07073.10, Jcr4S07479.20,
Jcr4S28262.20, Jcr4S16313.10, Jcr4S20426.20, Jcr4S08273.20, Jcr4S04548.20, Jcr4S13669.10, Jcr4S09054.10, Jcr4S01518.30, Jcr4S26878.10, Jcr4S00619.60, Jcr4S08357.20, Jcr4S26248.10, Jcr4S00615.20, Jcr4S13174.10, Jcr4S00438.10, Jcr4S00091.80, Jcr4S28652.20, Jcr4S00117.20, Jcr4S00631.70, Jcr4S00051.50, Jcr4S18519.10, Jcr4S15910.10, Jcr4S08473.50, Jcr4S12864.20, Jcr4U34936.20,
Jcr4S13256.20, Jcr4S00534.100, Jcr4S04757.10, Jcr4S01424.10, Jcr4S21053.30, Jcr4S16994.10, Jcr4S10069.20, Jcr4U29155.10, Jcr4S02245.50, Jcr4U30100.10, Jcr4S04447.30, Jcr4U31564.10, Jcr4S00665.140, Jcr4S02319.30, Jcr4U29243.10, Jcr4S03291.20, Jcr4S02561.40, Jcr4S00031.160, Jcr4S00529.40, Jcr4S26999.10, Jcr4S02464.60, Jcr4S01615.40, Jcr4S07500.10, Jcr4S01415.10, Jcr4S00578.20,
Jcr4S01644.50, Jcr4S16892.20, Jcr4S08842.10, Jcr4S16726.20, Jcr4S12236.10, Jcr4S00323.30, Jcr4U29165.10, Jcr4S21591.20, Jcr4S27146.10, Jcr4S10193.20, Jcr4S12644.10, Jcr4S00004.230, Jcr4S02119.10, Jcr4S07999.10, Jcr4S01100.20, Jcr4S02351.40, Jcr4S06076.30, Jcr4S00616.90, Jcr4S03023.20, Jcr4U29152.10, Jcr4S24571.10, Jcr4S06990.40, Jcr4U31905.10, Jcr4S21493.30, Jcr4S01568.40

Regulon: Jcr4S01288.20 targets
